L-methionine biosynthesis via de novo pathway in Bifidobacterium subtile

Class: Amino-acid biosynthesis. Proteins placed by automatic annotation (unreviewed entries).

Sub-pathway: L-homoserine from L-aspartate
Step 1 of 3: aspartate kinase (EC 2.7.2.4). Genes: BISU_0420 (A0A087E843), BISU_0421 (A0A087E844)
  L-aspartate + ATP = 4-phospho-L-aspartate + ADP [RHEA:23776]
Step 2 of 3: aspartate-semialdehyde dehydrogenase (EC 1.2.1.11). Genes: asd (BISU_0422, A0A087E845)
  L-aspartate 4-semialdehyde + phosphate + NADP(+) = 4-phospho-L-aspartate + NADPH + H(+) [RHEA:24284]
Step 3 of 3: homoserine dehydrogenase (EC 1.1.1.3). Genes: BISU_0347 (A0A087E7X0)
  L-homoserine + NAD(+) = L-aspartate 4-semialdehyde + NADH + H(+) [RHEA:15757]
  L-homoserine + NADP(+) = L-aspartate 4-semialdehyde + NADPH + H(+) [RHEA:15761]

Sub-pathway: L-methionine from L-homocysteine (MetE route)
Step 1 of 1: 5-methyltetrahydropteroyltriglutamate--homocysteine S-methyltransferase (EC 2.1.1.14). Genes: metE (BISU_0953, A0A087E5H5)
  5-methyltetrahydropteroyltri-L-glutamate + L-homocysteine = tetrahydropteroyltri-L-glutamate + L-methionine [RHEA:21196]

Sub-pathway: O-acetyl-L-homoserine from L-homoserine
Step 1 of 1: homoserine O-acetyltransferase (EC 2.3.1.31). Genes: metAA (BISU_0322, A0A087E7U5)
  L-homoserine + acetyl-CoA = O-acetyl-L-homoserine + CoA [RHEA:13701]
